One subsystem of EMBL GEMs Corynebacterium crudilactis JZ16, a genome-scale metabolic model of Corynebacterium crudilactis JZ16: 23 reactions and 24 genes.
The model file names no subsystems; reactions are grouped by the subsystem or pathway that their identifiers have in BiGG, VMH, KEGG or MetaCyc, so a group may be only a fragment of its pathway.

1. Adenylosuccinate synthase, EC 6.3.4.4
   L-Aspartate + GTP + IMP -> N6-(1,2-Dicarboxyethyl)-AMP + GDP + 2 H+ + Phosphate  (cytosol)
   Genes: WP_066568348.1

2. Adenylsuccinate lyase, EC 4.3.2.2
   N6-(1,2-Dicarboxyethyl)-AMP <-> AMP + Fumarate  (cytosol)
   Genes: WP_066567901.1

3. Adenylosuccinate lyase, EC 4.3.2.2
   (S)-2-[5-Amino-1-(5-phospho-D-ribosyl)imidazole-4-carboxamido]succinate <-> 5-Amino-1-(5-Phospho-D-ribosyl)imidazole-4-carboxamide + Fumarate  (cytosol)
   Genes: WP_066567901.1

4. Phosphoribosylaminoimidazolecarboxamide formyltransferase, EC 2.1.2.3
   10-Formyltetrahydrofolate + 5-Amino-1-(5-Phospho-D-ribosyl)imidazole-4-carboxamide <-> 5-Formamido-1-(5-phospho-D-ribosyl)imidazole-4-carboxamide + 5,6,7,8-Tetrahydrofolate  (cytosol)
   Genes: WP_066565008.1

5. IMP cyclohydrolase, EC 3.5.4.10
   H2O + IMP <-> 5-Formamido-1-(5-phospho-D-ribosyl)imidazole-4-carboxamide  (cytosol)
   Genes: WP_066565008.1

6. Phosphoribosylglycinamide formyltransferase, EC 2.1.2.2
   10-Formyltetrahydrofolate + N1-(5-Phospho-D-ribosyl)glycinamide <-> N2-Formyl-N1-(5-phospho-D-ribosyl)glycinamide + H+ + 5,6,7,8-Tetrahydrofolate  (cytosol)
   Genes: WP_074025582.1

7. Phosphoribosylformylglycinamidine synthase, EC 6.3.5.3
   ATP + N2-Formyl-N1-(5-phospho-D-ribosyl)glycinamide + L-Glutamine + H2O -> ADP + 2-(Formamido)-N1-(5-phospho-D-ribosyl)acetamidine + L-Glutamate + H+ + Phosphate  (cytosol)
   Genes: WP_066567872.1 and WP_066567873.1

8. Phosphoribosylaminoimidazole synthase, EC 6.3.3.1
   ATP + 2-(Formamido)-N1-(5-phospho-D-ribosyl)acetamidine -> ADP + 5-amino-1-(5-phospho-D-ribosyl)imidazole + 2 H+ + Phosphate  (cytosol)
   Genes: WP_066567863.1

9. Phosphoribosylaminoimidazole carboxylase, EC 6.3.4.18
   5-amino-1-(5-phospho-D-ribosyl)imidazole + ATP + Bicarbonate -> 5-phosphoribosyl-5-carboxyaminoimidazole + ADP + H+ + Phosphate  (cytosol)
   Genes: WP_066567606.1

10. Phosphoribosylaminoimidazole carboxylase (mutase rxn), EC 5.4.99.18
   5-amino-1-(5-phospho-D-ribosyl)imidazole-4-carboxylate <-> 5-phosphoribosyl-5-carboxyaminoimidazole  (cytosol)
   Genes: WP_066567606.1

11. Aspartate carbamoyltransferase, EC 2.1.3.2
   L-Aspartate + Carbamoyl phosphate -> N-Carbamoyl-L-aspartate + H+ + Phosphate  (cytosol)
   Genes: WP_066565874.1

12. Dihydroorotase, EC 3.5.2.3
   (S)-Dihydroorotate + H2O <-> N-Carbamoyl-L-aspartate + H+  (cytosol)
   Genes: WP_066565870.1

13. CTP synthase (glutamine), EC 6.3.4.2
   ATP + L-Glutamine + H2O + UTP -> ADP + CTP + L-Glutamate + 2 H+ + Phosphate  (cytosol)
   Genes: WP_066565501.1

14. Dihydoorotic acid dehydrogenase (quinone8)
   (S)-Dihydroorotate + Ubiquinone-8 -> Orotate + Ubiquinol-8  (cytosol)
   Genes: WP_066565731.1

15. Orotate phosphoribosyltransferase, EC 2.4.2.10
   Orotidine 5'-phosphate + Diphosphate <-> Orotate + 5-Phospho-alpha-D-ribose 1-diphosphate  (cytosol)
   Genes: WP_066568364.1

16. Glutamine phosphoribosyldiphosphate amidotransferase, EC 2.4.2.14
   L-Glutamine + H2O + 5-Phospho-alpha-D-ribose 1-diphosphate -> L-Glutamate + Diphosphate + 5-Phospho-beta-D-ribosylamine  (cytosol)
   Genes: WP_066566553.1 or WP_074025522.1

17. Phosphoribosylglycinamide synthase, EC 6.3.4.13
   ATP + Glycine + 5-Phospho-beta-D-ribosylamine <-> ADP + N1-(5-Phospho-D-ribosyl)glycinamide + H+ + Phosphate  (cytosol)
   Genes: WP_066567906.1

18. GAR transformylase-T, EC 2.1.2.-
   ATP + Formate + N1-(5-Phospho-D-ribosyl)glycinamide -> ADP + N2-Formyl-N1-(5-phospho-D-ribosyl)glycinamide + H+ + Phosphate  (cytosol)
   Genes: WP_066568346.1

19. Dihydroorotic acid (menaquinone-8)
   (S)-Dihydroorotate + Menaquinone 8 -> Menaquinol 8 + Orotate  (cytosol)
   Genes: WP_066565731.1

20. IMP dehydrogenase, EC 1.1.1.205
   H2O + IMP + NAD+ -> H+ + NADH + Xanthosine 5'-phosphate  (cytosol)
   Genes: WP_066565334.1 or (WP_066564701.1 and WP_066564704.1 and WP_066568074.1)

21. GMP synthase, EC 6.3.5.2
   ATP + L-Glutamine + H2O + Xanthosine 5'-phosphate -> AMP + L-Glutamate + GMP + 2 H+ + Diphosphate  (cytosol)
   Genes: WP_066564706.1

22. Orotidine-5'-phosphate decarboxylase, EC 4.1.1.23
   H+ + Orotidine 5'-phosphate -> CO2 + UMP  (cytosol)
   Genes: WP_066565867.1

23. Phosphoribosylaminoimidazolesuccinocarboxamide synthase, EC 6.3.2.6
   5-amino-1-(5-phospho-D-ribosyl)imidazole-4-carboxylate + L-Aspartate + ATP -> (S)-2-[5-Amino-1-(5-phospho-D-ribosyl)imidazole-4-carboxamido]succinate + ADP + H+ + Phosphate  (cytosol)
   Genes: WP_066567898.1

Genes: WP_066567901.1, WP_066568348.1, WP_066565008.1, WP_066567606.1, WP_066565874.1, WP_066565501.1, WP_066565731.1, WP_066565870.1, WP_074025582.1, WP_066568346.1, WP_066566553.1, WP_074025522.1, WP_066564706.1, WP_066565334.1, WP_066564701.1, WP_066564704.1, WP_066568074.1, WP_066565867.1, WP_066568364.1, WP_066567906.1, WP_066567863.1, WP_066567898.1, WP_066567872.1, WP_066567873.1

Subsystem: Purine and Pyrimidine Biosynthesis